MapMan bin: Protein translocation > chloroplast > inner envelope Sec2 post-import insertion system > component SecE2
Species: Helianthus annuus
Database: MapMan bin assignment (PLAZA 5.0)
Identifier: 23.1.4.3
Parent bin: Protein translocation > chloroplast > inner envelope Sec2 post-import insertion system

Genes assigned to this bin (1):
- HanXRQChr10g0298081
